# RNA polymerase - Bemisia tabaci (sweet potato whitefly)
KEGG pathway btab03020
Organism: Bemisia tabaci (sweet potato whitefly) (Eukaryotes > Animals > Insects > other Insecta)
Derived from the reference map by orthology, which does not show that the pathway is active here.
Class: Genetic Information Processing > Transcription

## Genes
109036933: DNA-directed RNA polymerase I subunit RPA1-like [K02999; EC 2.7.7.6]
Polr1H (109036759): DNA-directed RNA polymerase I subunit RPA12 [K03000]
Polr1F (109037505): DNA-directed RNA polymerase I subunit RPA43 [K03004]
Polr1E (109042000): DNA-directed RNA polymerase I subunit RPA49 [K03005]
Polr2A (109030068): DNA-directed RNA polymerase II subunit RPB1 [K03006; EC 2.7.7.6]
109030527: DNA-directed RNA polymerases I, II, and III subunit RPABC5 [K03007]
109031043: DNA-directed RNA polymerases I, II, and III subunit RPABC5 [K03007]
Polr2J (109039291): DNA-directed RNA polymerase II subunit RPB11 [K03008]
Polr2K (109041343): DNA-directed RNA polymerases I, II, and III subunit RPABC4 [K03009]
109036865: DNA-directed RNA polymerase II subunit RPB2 [K03010; EC 2.7.7.6]
Polr2C (109034497): DNA-directed RNA polymerase II subunit RPB3 [K03011]
Polr2D (109041037): DNA-directed RNA polymerase II 16 kDa polypeptide [K03012]
Polr2E (109042141): DNA-directed RNA polymerases I, II, and III subunit RPABC1 [K03013]
Polr2F (109030823): DNA-directed RNA polymerases I, II, and III subunit RPABC2 [K03014]
Polr2G (109042471): DNA-directed RNA polymerase II subunit RPB7 [K03015]
109034906: DNA-directed RNA polymerases I, II, and III subunit RPABC3-like [K03016]
109038719: probable DNA-directed RNA polymerases I, II, and III subunit RPABC3 [K03016]
109043418: probable DNA-directed RNA polymerases I, II, and III subunit RPABC3 [K03016]
Polr2I (109040794): DNA-directed RNA polymerase II subunit RPB9 [K03017]
Polr3A (109040769): DNA-directed RNA polymerase III subunit RPC1 [K03018; EC 2.7.7.6]
Polr3K (109044292): DNA-directed RNA polymerase III subunit RPC11 [K03019]
Polr1D (109042920): DNA-directed RNA polymerases I and III subunit RPAC2 [K03020]
Polr3B (109039383): DNA-directed RNA polymerase III subunit RPC2 [K03021; EC 2.7.7.6]
Polr3H (109044107): DNA-directed RNA polymerase III subunit RPC8 [K03022]
Polr3C (109030622): DNA-directed RNA polymerase III subunit RPC3 [K03023]
Polr3G (109030979): DNA-directed RNA polymerase III subunit RPC7 [K03024]
Polr3D (109032628): DNA-directed RNA polymerase III subunit RPC4 [K03026]
Polr1C (109043256): DNA-directed RNA polymerases I and III subunit RPAC1 [K03027]
Polr3E (109039782): DNA-directed RNA polymerase III subunit RPC5 [K14721]
Polr2M (109029538): DNA-directed RNA polymerase II subunit GRINL1A [K21987]
109034823: DNA-directed RNA polymerase III subunit RPC9 [K25304]
